Organism: Cucumis sativus
Source: CucumberCyc enzyme list, placed on PMN pathways by enzyme name (computationally predicted pathway/genome database)

Steps:
1. GMP + H2O => guanosine + phosphate (EC 3.1.3.5)
   no enzyme is linked to this step in the database
2. H+ + H2O + guanosine => ammonium + xanthosine (EC 3.5.4.15)
   no enzyme is linked to this step in the database
3. xanthosine + H2O => D-ribofuranose + xanthine (EC 3.2.2.1)
   no enzyme is linked to this step in the database
4. xanthine + NAD+ + H2O <=> urate + NADH + H+ (EC 1.17.1.4)
   enzyme: xanthine:NAD+ oxidoreductase, encoded by Cucsa.143330

Genes (1): Cucsa.143330

The pathway described above is: guanosine nucleotides degradation I

Identifier: PWY-6607
Pathway class: Guanosine Nucleotide Degradation
Part of: superpathway of guanosine nucleotides degradation (plants)
Evidence in the reference record: computational

Summary (from the reference record of this pathway):
General Background The distinction between nucleoside degradation and salvage is not always straight forward. A general rule is that degradation pathways start with the nucleotide forms and convert them to simpler forms, eventually leading to complete mineralization, while salvage pathways start with either the nucleoside or the free base form, and convert those to the nucleotide forms. Nucleotide recycling is achieved by a combination of both types - a nucleotide is partially degraded via a degradation pathway, but the products are shuttled into a salvage pathway rather then towrds complete mineralization. About This Pathway In most plants, purine nucleotides are completely degraded to CO2 and ammonia via the ureides S-allantoin and allantoate. This degradation proceeds via the intermediates xanthine and urate. The initial step of GMP degradation in this pathway is the conversion of GMP to guanosine, which is degraded to xanthine via xanthosine. A different route from guanosine to xanthine is described in pathway guanosine nucleotides degradation II. Studies in tea leaves and cultured Catharanthus roseus cells showed that guanosine deaminase activity was much higher than that of guanine deaminase, indicating that degradation of GMP via the pathway depicted here is likely to be the major route in this plant. However, the guanosine deaminase enzymatic activity has not been reported from other sources. Regardless of the exact steps leading to its formation, xanthine is converted to urate by xanthine dehydrogenase [PMID 14726515], and the latter is converted to S-allantoin as described in urate degradation to allantoin.
